L-lysine biosynthesis via DAP pathway in Nocardioides immobilis

Class: Amino-acid biosynthesis. Proteins placed by automatic annotation (unreviewed entries).

Sub-pathway: (S)-tetrahydrodipicolinate from L-aspartate
Step 1 of 4: aspartate kinase (EC 2.7.2.4). Genes: D0Z08_13200 (A0A417Y2B0)
  L-aspartate + ATP = 4-phospho-L-aspartate + ADP [RHEA:23776]
Step 2 of 4: aspartate-semialdehyde dehydrogenase (EC 1.2.1.11). Genes: asd (D0Z08_13195, A0A417Y212)
  L-aspartate 4-semialdehyde + phosphate + NADP(+) = 4-phospho-L-aspartate + NADPH + H(+) [RHEA:24284]
Step 3 of 4: 4-hydroxy-tetrahydrodipicolinate synthase (EC 4.3.3.7). Genes: dapA (D0Z08_16045, A0A417Y0G5)
  L-aspartate 4-semialdehyde + pyruvate = (2S,4S)-4-hydroxy-2,3,4,5-tetrahydrodipicolinate + H2O + H(+) [RHEA:34171]
Step 4 of 4: 4-hydroxy-tetrahydrodipicolinate reductase (EC 1.17.1.8). Genes: dapB (D0Z08_12060, A0A417Y358)
  (S)-2,3,4,5-tetrahydrodipicolinate + NAD(+) + H2O = (2S,4S)-4-hydroxy-2,3,4,5-tetrahydrodipicolinate + NADH + H(+) [RHEA:35323]
  (S)-2,3,4,5-tetrahydrodipicolinate + NADP(+) + H2O = (2S,4S)-4-hydroxy-2,3,4,5-tetrahydrodipicolinate + NADPH + H(+) [RHEA:35331]

Sub-pathway: LL-2,6-diaminopimelate from (S)-tetrahydrodipicolinate (succinylase route)
Step 1 of 3: 2,3,4,5-tetrahydropyridine-2,6-dicarboxylate N-succinyltransferase (EC 2.3.1.117). Genes: dapD (D0Z08_07230, A0A417Y5Z7)
  (S)-2,3,4,5-tetrahydrodipicolinate + succinyl-CoA + H2O = (S)-2-succinylamino-6-oxoheptanedioate + CoA [RHEA:17325]

Sub-pathway: DL-2,6-diaminopimelate from LL-2,6-diaminopimelate
Step 1 of 1: diaminopimelate epimerase (EC 5.1.1.7). Genes: dapF (D0Z08_22920, A0A417XWS0)
  (2S,6S)-2,6-diaminopimelate = meso-2,6-diaminopimelate [RHEA:15393]

Sub-pathway: L-lysine from DL-2,6-diaminopimelate
Step 1 of 1: diaminopimelate decarboxylase (EC 4.1.1.20). Genes: lysA (D0Z08_11610, A0A417Y2M5)
  meso-2,6-diaminopimelate + H(+) = L-lysine + CO2 [RHEA:15101]
